RNA processing > RNA 5'-end capping > mRNA cap methyltransferase
Oryza sativa ssp. indica, MapMan bin assignment (PLAZA 5.0)

Identifier: 16.1.2
Parent bin: RNA processing > RNA 5'-end capping

Genes assigned to this bin (2):
- OsR498G0815313600.01
- OsR498G0204879900.01
